CTP biosynthesis via de novo pathway in Acholeplasma laidlawii PG-8A

Class: Pyrimidine metabolism. Proteins placed by automatic annotation (unreviewed entries).

Sub-pathway: UDP from UMP (UMPK route)
Step 1 of 1: UMP kinase (EC 2.7.4.22). Genes: pyrH (ACL_1155, A9NHC4)
  UMP + ATP = UDP + ADP [RHEA:24400]

Sub-pathway: CTP from UDP
Step 2 of 2: CTP synthase (glutamine hydrolyzing) (EC 6.3.4.2). Genes: pyrG (ACL_1396, A9NE27)
  UTP + L-glutamine + ATP + H2O = CTP + L-glutamate + ADP + phosphate + 2 H(+) [RHEA:26426]
  L-glutamine + H2O = L-glutamate + NH4(+) [RHEA:15889]
  UTP + NH4(+) + ATP = CTP + ADP + phosphate + 2 H(+) [RHEA:16597]
